A KEGG organism pathway
Organism: Thioflavicoccus mobilis (Prokaryotes > Bacteria > other Gammaproteobacteria > Thioflavicoccus)
Derived from the reference map by orthology, which does not show that the pathway is active here.

[Reaction sequence 1]
1. L-Glutamate => L-Glutamyl 5-phosphate. ATP + L-Glutamate <=> ADP + L-Glutamyl 5-phosphate (R00239, EC 2.7.2.11). Catalysed by glutamate 5-kinase: Thimo_1317.
2. L-Glutamyl 5-phosphate => L-Glutamate 5-semialdehyde. L-Glutamate 5-semialdehyde + Orthophosphate + NADP+ <=> L-Glutamyl 5-phosphate + NADPH + H+ (R03313, EC 1.2.1.41). Catalysed by glutamate-5-semialdehyde dehydrogenase: Thimo_1081.
3. L-Glutamate 5-semialdehyde <=> (S)-1-Pyrroline-5-carboxylate. L-Glutamate 5-semialdehyde <=> (S)-1-Pyrroline-5-carboxylate + H2O (R03314). Non-enzymatic.
4. (S)-1-Pyrroline-5-carboxylate <=> L-Proline. L-Proline + NADP+ <=> (S)-1-Pyrroline-5-carboxylate + NADPH + H+ (R01251, EC 1.5.1.2). Catalysed by pyrroline-5-carboxylate reductase: Thimo_0749.

[Reaction sequence 2 (genes listed for only part of it)]
1. L-Arginine => Agmatine. L-Arginine <=> Agmatine + CO2 (R00566, EC 4.1.1.19). Catalysed by arginine decarboxylase: Thimo_2563.
2. Agmatine => Putrescine. Reaction R01157. No gene is listed for this step.
3. New starting compound: S-Adenosyl-L-methionine => S-Adenosylmethioninamine. S-Adenosyl-L-methionine + H+ <=> S-Adenosylmethioninamine + CO2 (R00178, EC 4.1.1.50). Catalysed by S-adenosylmethionine decarboxylase: Thimo_1180.
4. S-Adenosylmethioninamine + Putrescine => Spermidine. S-Adenosylmethioninamine + Putrescine <=> 5'-Methylthioadenosine + Spermidine (R01920, EC 2.5.1.16). Catalysed by spermidine synthase: Thimo_0096.

[Further reactions]
- (S)-1-Pyrroline-5-carboxylate <=> L-Proline. L-Proline + NAD+ <=> (S)-1-Pyrroline-5-carboxylate + NADH + H+ (R01248, EC 1.5.1.2). Catalysed by pyrroline-5-carboxylate reductase: Thimo_0749.
- N-Carbamoylputrescine => Putrescine. N-Carbamoylputrescine + H2O <=> Putrescine + CO2 + Ammonia (R01152, EC 3.5.1.53). Catalysed by N-carbamoylputrescine amidase: Thimo_1972.
- N-Methylhydantoin <=> N-Carbamoylsarcosine. ATP + N-Methylhydantoin + 2 H2O <=> ADP + Orthophosphate + N-Carbamoylsarcosine (R03187, EC 3.5.2.14). Catalysed by N-methylhydantoinase A: Thimo_0119; N-methylhydantoinase B: Thimo_3336.
- L-1-Pyrroline-3-hydroxy-5-carboxylate => Hydroxyproline. Hydroxyproline + NAD+ <=> L-1-Pyrroline-3-hydroxy-5-carboxylate + NADH + H+ (R03291, EC 1.5.1.2). Catalysed by pyrroline-5-carboxylate reductase: Thimo_0749.
- L-1-Pyrroline-3-hydroxy-5-carboxylate => Hydroxyproline. Hydroxyproline + NADP+ <=> L-1-Pyrroline-3-hydroxy-5-carboxylate + NADPH + H+ (R03293, EC 1.5.1.2). Catalysed by pyrroline-5-carboxylate reductase: Thimo_0749.
- L-erythro-4-Hydroxyglutamate => (4R)-4-Hydroxy-2-oxoglutarate. L-erythro-4-Hydroxyglutamate + 2-Oxoglutarate <=> (4R)-4-Hydroxy-2-oxoglutarate + L-Glutamate (R05052, EC 2.6.1.1). Catalysed by aspartate aminotransferase: Thimo_1818.
- Peptide => L-Proline. Peptide + H2O <=> L-Proline + Peptide (R00135, EC 3.4.11.5). Catalysed by proline iminopeptidase: Thimo_1844.

Name of this pathway: Arginine and proline metabolism - Thioflavicoccus mobilis
KEGG pathway tmb00330
Class: Metabolism > Amino acid metabolism

[Modules complete in this genome]
- Proline biosynthesis, glutamate => proline (M00015)
